L-lysine biosynthesis via DAP pathway in Parenemella sanctibonifatiensis

Class: Amino-acid biosynthesis. Proteins placed by automatic annotation (unreviewed entries).

Sub-pathway: (S)-tetrahydrodipicolinate from L-aspartate
Step 1 of 4: aspartate kinase (EC 2.7.2.4). Genes: CGZ91_04125 (A0A255EMD5)
  L-aspartate + ATP = 4-phospho-L-aspartate + ADP [RHEA:23776]
Step 2 of 4: aspartate-semialdehyde dehydrogenase (EC 1.2.1.11). Genes: asd (CGZ91_03465, A0A255ENK9)
  L-aspartate 4-semialdehyde + phosphate + NADP(+) = 4-phospho-L-aspartate + NADPH + H(+) [RHEA:24284]
Step 3 of 4: 4-hydroxy-tetrahydrodipicolinate synthase (EC 4.3.3.7). Genes: dapA (CGZ91_09445, A0A255EDV1)
  L-aspartate 4-semialdehyde + pyruvate = (2S,4S)-4-hydroxy-2,3,4,5-tetrahydrodipicolinate + H2O + H(+) [RHEA:34171]
Step 4 of 4: 4-hydroxy-tetrahydrodipicolinate reductase (EC 1.17.1.8). Genes: dapB (CGZ91_08200, A0A255EIP9)
  (S)-2,3,4,5-tetrahydrodipicolinate + NADP(+) + H2O = (2S,4S)-4-hydroxy-2,3,4,5-tetrahydrodipicolinate + NADPH + H(+) [RHEA:35331]
  (S)-2,3,4,5-tetrahydrodipicolinate + NAD(+) + H2O = (2S,4S)-4-hydroxy-2,3,4,5-tetrahydrodipicolinate + NADH + H(+) [RHEA:35323]

Sub-pathway: DL-2,6-diaminopimelate from (S)-tetrahydrodipicolinate
Step 1 of 1: diaminopimelate dehydrogenase (EC 1.4.1.16). Genes: CGZ91_04505 (A0A255END4)
  meso-2,6-diaminopimelate + NADP(+) + H2O = (S)-2-amino-6-oxoheptanedioate + NH4(+) + NADPH + H(+) [RHEA:13561]

Sub-pathway: LL-2,6-diaminopimelate from (S)-tetrahydrodipicolinate (succinylase route)
Step 1 of 3: 2,3,4,5-tetrahydropyridine-2,6-dicarboxylate N-succinyltransferase (EC 2.3.1.117). Genes: dapD (CGZ91_09405, A0A255EFK0)
  (S)-2,3,4,5-tetrahydrodipicolinate + succinyl-CoA + H2O = (S)-2-succinylamino-6-oxoheptanedioate + CoA [RHEA:17325]

Sub-pathway: DL-2,6-diaminopimelate from LL-2,6-diaminopimelate
Step 1 of 1: diaminopimelate epimerase (EC 5.1.1.7). Genes: dapF (CGZ91_07310, A0A255EJU9)
  (2S,6S)-2,6-diaminopimelate = meso-2,6-diaminopimelate [RHEA:15393]

Sub-pathway: L-lysine from DL-2,6-diaminopimelate
Step 1 of 1: diaminopimelate decarboxylase (EC 4.1.1.20). Genes: lysA (CGZ91_05530, A0A255EHB9)
  meso-2,6-diaminopimelate + H(+) = L-lysine + CO2 [RHEA:15101]
